L-cysteine biosynthesis in Pantherophis guttatus

Class: Amino-acid biosynthesis. Proteins placed by automatic annotation (unreviewed entries).

Sub-pathway: L-cysteine from L-homocysteine and L-serine
Step 1 of 2: cystathionine beta-synthase (EC 4.2.1.22). Genes: LOC117669391 (A0A6P9C630), LOC117669452 (A0A6P9C6P3)
  L-homocysteine + L-serine = L,L-cystathionine + H2O [RHEA:10112]
Step 2 of 2: cystathionine gamma-lyase (EC 4.4.1.1); homocysteine desulfhydrase (EC 4.4.1.2). Genes: CTH (A0A6P9DA53)
  L,L-cystathionine + H2O = 2-oxobutanoate + L-cysteine + NH4(+) [RHEA:14005]
  L-cysteine + H2O = hydrogen sulfide + pyruvate + NH4(+) + H(+) [RHEA:24931]
  L-homoserine = 2-oxobutanoate + NH4(+) [RHEA:24923]
  L-homocysteine + H2O = 2-oxobutanoate + hydrogen sulfide + NH4(+) + H(+) [RHEA:14501]
  L-selenocystathionine + H2O = L-selenocysteine + 2-oxobutanoate + NH4(+) [RHEA:31151]
